Phospholipid metabolism in Selenihalanaerobacter shriftii

Class: Lipid metabolism. Proteins placed by automatic annotation (unreviewed entries).

Member: acyl phosphate:glycerol-3-phosphate acyltransferase (EC 2.3.1.275). Genes: plsY (SAMN02745118_01144, A0A1T4LHV0)
  an acyl phosphate + sn-glycerol 3-phosphate = a 1-acyl-sn-glycero-3-phosphate + phosphate [RHEA:34075]
Member: phosphate acyltransferase (EC 2.3.1.274). Genes: plsX (SAMN02745118_01175, A0A1T4LKU3)
  a fatty acyl-[ACP] + phosphate = an acyl phosphate + holo-[ACP] [RHEA:42292]
